Frankia sp. Ccl3 (ModelSEED/ProjectNotebooks): Galactose metabolism
Organism: Frankia sp.
4 reactions and 9 genes.
The model file names no subsystems; reactions are grouped by the subsystem or pathway that their identifiers have in BiGG, VMH, KEGG or MetaCyc, so a group may be only a fragment of its pathway.

1. ATP:D-tagatose-6-phosphate 1-phosphotransferase, EC 2.7.1.11, 2.7.1.144, 2.7.1.56
   D-Tagatose 6-phosphate + ATP ⇌ D-Tagatose 1,6-biphosphate + ADP  (cytosol)
   Genes: peg_3047

2. ATP:D-galactose 1-phosphotransferase, EC 2.7.1.6
   ATP + Galactose ⇌ ADP + D-Galactose 1-phosphate  (cytosol)
   Genes: peg_3410

3. UTP:alpha-D-hexose-1-phosphate uridylyltransferase, EC 2.7.7.10
   D-Galactose 1-phosphate + UTP ⇌ UDP-galactose + PPi  (cytosol)
   Genes: peg_3411

4. UDPglucose 4-epimerase, EC 5.1.3.2
   UDP-glucose ⇌ UDP-galactose  (cytosol)
   Genes: peg_3433 or peg_3896 or peg_2497 or peg_3507 or peg_1545 or peg_846

Genes: peg_3411, peg_3047, peg_3410, peg_3433, peg_3896, peg_2497, peg_3507, peg_1545, peg_846